Virion - Ebolavirus, Lyssavirus and Morbillivirus - Ctenopharyngodon idella (grass carp)
KEGG pathway cide03265
Organism: Ctenopharyngodon idella (grass carp) (Eukaryotes > Animals > Fishes > Cypriniformes)
Genes are placed on KEGG's reference pathway by orthology. The organism may not use every step.
Class: Genetic Information Processing > Information processing in viruses

Genes:
- nradd (127497682): tumor necrosis factor receptor superfamily member 16 [K02583]
- ngfra (127508616): tumor necrosis factor receptor superfamily member 16 [K02583]
- ngfrb (127524059): tumor necrosis factor receptor superfamily member 16 [K02583]
- chrna1 (127514361): nicotinic acetylcholine receptor alpha-1 [K04803]
- ncam1b (127495803): neural cell adhesion molecule 1b isoform X1 [K06491]
- ncam1a (127503256): neural cell adhesion molecule 1a isoform X1 [K06491]
- 127511475: neural cell adhesion molecule 2-like [K06491]
- ncam2b (127518629): neural cell adhesion molecule 2 isoform X1 [K06491]
- 127521091: neural cell adhesion molecule 2-like isoform X1 [K06491]
- nectin4b (127496315): nectin-4 isoform X1 [K06593]
- nectin4a (127516701): nectin-4 isoform X1 [K06593]
- npc1 (127505753): NPC intracellular cholesterol transporter 1 [K12385]
